Organism: Pyrus bretschneideri
Source: PlantRegMap
Method: promoter scan with the factor's binding motif, no further support

Genes with the motif in their promoter (100):
Pbr014850.1 Pbr004235.1 Pbr037744.1 Pbr011693.1 Pbr027422.1 Pbr027282.1 Pbr038893.1 Pbr027393.1 Pbr026114.1 Pbr008488.1 Pbr020847.1 Pbr016002.1 Pbr000223.1 Pbr031371.1 Pbr015749.1 Pbr005010.1 Pbr029177.1 Pbr041936.1 Pbr009481.1 Pbr036392.1 Pbr037357.1 Pbr001531.1 Pbr034657.1 Pbr041392.1 Pbr035575.1
Pbr000598.1 Pbr019710.1 Pbr037872.1 Pbr041151.1 Pbr003608.1 Pbr014918.1 Pbr042744.1 Pbr006714.1 Pbr016874.1 Pbr005572.1 Pbr039225.1 Pbr035270.1 Pbr039503.1 Pbr012186.1 Pbr014557.1 Pbr033401.1 Pbr006274.1 Pbr013468.1 Pbr014969.1 Pbr018358.1 Pbr029648.1 Pbr016427.1 Pbr002193.1 Pbr009245.1 Pbr000556.1
Pbr025723.1 Pbr000078.1 Pbr022179.2 Pbr035942.1 Pbr012818.1 Pbr013654.1 Pbr034792.1 Pbr026131.1 Pbr010781.1 Pbr012224.1 Pbr011299.1 Pbr028035.1 Pbr000931.1 Pbr030021.1 Pbr007803.1 Pbr011876.1 Pbr014508.1 Pbr034016.1 Pbr037745.1 Pbr013985.1 Pbr012735.1 Pbr031040.1 Pbr023519.1 Pbr032141.1 Pbr019171.1
Pbr017901.1 Pbr032786.1 Pbr000140.1 Pbr032242.1 Pbr031941.1 Pbr015045.1 Pbr039081.1 Pbr035093.1 Pbr006638.1 Pbr000839.2 Pbr036391.1 Pbr025824.1 Pbr002047.1 Pbr018190.1 Pbr035354.1 Pbr026534.1 Pbr005827.1 Pbr025484.1 Pbr033942.1 Pbr019690.1 Pbr035864.1 Pbr035183.1 Pbr010648.1 Pbr018769.1 Pbr020151.1

Regulon: Pbr004311.1 targets
